MapMan bin: Vesicle trafficking > post-Golgi trafficking > coat protein recruiting > ARF-GTPase guanyl-nucleotide exchange
Species: Trifolium pratense
Database: MapMan bin assignment (PLAZA 5.0)
Identifier: 22.3.2.2
Parent bin: Vesicle trafficking > post-Golgi trafficking > coat protein recruiting
Child terms with annotated genes: Vesicle trafficking > post-Golgi trafficking > coat protein recruiting > ARF-GTPase guanyl-nucleotide exchange > ARF-GEF factor (GBF) (3); Vesicle trafficking > post-Golgi trafficking > coat protein recruiting > ARF-GTPase guanyl-nucleotide exchange > ARF-GEF factor (BIG) (4)

Vesicle trafficking > post-Golgi trafficking > coat protein recruiting > ARF-GTPase guanyl-nucleotide exchange > ARF-GEF factor (GBF) (3):
- TPR.G2873
- TPR.G22893
- TPR.G30576

Vesicle trafficking > post-Golgi trafficking > coat protein recruiting > ARF-GTPase guanyl-nucleotide exchange > ARF-GEF factor (BIG) (4):
- TPR.G12643
- TPR.G18631
- TPR.G21736
- TPR.G26953
